Pathway: Arginine and proline metabolism - Frondihabitans sucicola
KEGG pathway fsb00330
Organism: Frondihabitans sucicola (Prokaryotes > Bacteria > Actinomycetota > Frondihabitans)
The steps and any description are KEGG's general ones. This genome's genes are matched to them by orthology.
Class: Metabolism > Amino acid metabolism

## Proline biosynthesis, glutamate => proline (module M00015, complete in this genome)
1. L-Glutamate => L-Glutamyl 5-phosphate. ATP + L-Glutamate <=> ADP + L-Glutamyl 5-phosphate (R00239, EC 2.7.2.11). Catalysed by glutamate 5-kinase: GCM10025867_22730.
2. L-Glutamyl 5-phosphate => L-Glutamate 5-semialdehyde. L-Glutamate 5-semialdehyde + Orthophosphate + NADP+ <=> L-Glutamyl 5-phosphate + NADPH + H+ (R03313, EC 1.2.1.41). Catalysed by glutamate-5-semialdehyde dehydrogenase: proA (GCM10025867_22750).
3. L-Glutamate 5-semialdehyde <=> (S)-1-Pyrroline-5-carboxylate. L-Glutamate 5-semialdehyde <=> (S)-1-Pyrroline-5-carboxylate + H2O (R03314). Non-enzymatic.
4. (S)-1-Pyrroline-5-carboxylate <=> L-Proline. L-Proline + NADP+ <=> (S)-1-Pyrroline-5-carboxylate + NADPH + H+ (R01251, EC 1.5.1.2). Catalysed by pyrroline-5-carboxylate reductase: proC (GCM10025867_40350).

## Proline degradation, proline => glutamate (module M00970, complete in this genome)
1. L-Proline => (S)-1-Pyrroline-5-carboxylate. L-Proline + Quinone <=> (S)-1-Pyrroline-5-carboxylate + Hydroquinone (R01253, EC 1.5.5.2). Catalysed by RHH-type transcriptional regulator, proline utilization regulon repressor / proline dehydrogenase / delta 1-pyrroline-5-carboxylate dehydrogenase: GCM10025867_10490, GCM10025867_15250.
2. (S)-1-Pyrroline-5-carboxylate <=> L-Glutamate 5-semialdehyde. L-Glutamate 5-semialdehyde <=> (S)-1-Pyrroline-5-carboxylate + H2O (R03314). Non-enzymatic.
3. L-Glutamate 5-semialdehyde => L-Glutamate. L-Glutamate 5-semialdehyde + NADP+ + H2O <=> L-Glutamate + NADPH + H+ (R13148, EC 1.2.1.88). Catalysed by RHH-type transcriptional regulator, proline utilization regulon repressor / proline dehydrogenase / delta 1-pyrroline-5-carboxylate dehydrogenase: GCM10025867_10490, GCM10025867_15250.

## Proline metabolism (module M00972, partly present)
1. L-Ornithine <=> L-Glutamate 5-semialdehyde. L-Ornithine + 2-Oxoglutarate <=> L-Glutamate 5-semialdehyde + L-Glutamate (R00667, EC 2.6.1.13). Catalysed by ornithine--oxo-acid transaminase: rocD (GCM10025867_10520).
2. L-Glutamate 5-semialdehyde <=> (S)-1-Pyrroline-5-carboxylate. L-Glutamate 5-semialdehyde <=> (S)-1-Pyrroline-5-carboxylate + H2O (R03314). Non-enzymatic.
3. (S)-1-Pyrroline-5-carboxylate <=> L-Proline. L-Proline + NAD+ <=> (S)-1-Pyrroline-5-carboxylate + NADH + H+ (R01248, EC 1.5.1.2). Catalysed by pyrroline-5-carboxylate reductase: proC. Alternatively: Reaction R01251 (proC), as in step 4 of module M00015.
4. L-Proline => (S)-1-Pyrroline-5-carboxylate. Reaction R01253 (GCM10025867_10490, GCM10025867_15250), as in step 1 of module M00970.

## Polyamine biosynthesis, arginine => ornithine => putrescine (module M00134, partly present)
1. L-Arginine => L-Ornithine. L-Arginine + H2O <=> L-Ornithine + Urea (R00551, EC 3.5.3.1). Catalysed by arginase: rocF (GCM10025867_33080). Alternatively: L-Arginine + 2 H2O <=> L-Ornithine + CO2 + 2 Ammonia (R13308, EC 3.5.3.27). Catalysed by arginine dihydrolase: GCM10025867_10510.
2. L-Ornithine => Putrescine. Reaction R00670. No gene is listed for this step.

## GABA biosynthesis, eukaryotes, putrescine => GABA (module M00135, partly present)
1. Putrescine => N-Acetylputrescine. Reaction R01156. No gene is listed for this step.
2. N-Acetylputrescine => N4-Acetylaminobutanal. N-Acetylputrescine + H2O + Oxygen <=> N4-Acetylaminobutanal + Ammonia + Hydrogen peroxide (R04025, EC 1.4.3.4). Catalysed by monoamine oxidase: GCM10025867_42280.
3. N4-Acetylaminobutanal => 4-Acetamidobutanoate. N4-Acetylaminobutanal + NAD+ + H2O <=> 4-Acetamidobutanoate + NADH + H+ (R05050, EC 1.2.1.3). Catalysed by aldehyde dehydrogenase (NAD+): GCM10025867_44580.
4. 4-Acetamidobutanoate => 4-Aminobutanoate. Reaction R01987. No gene is listed for this step.

## Further reactions
- 4-Guanidinobutanamide => 4-Guanidinobutanoate. 4-Guanidinobutanamide + H2O <=> 4-Guanidinobutanoate + Ammonia (R03180, EC 3.5.1.4). Catalysed by amidase: GCM10025867_33280.
- Agmatine => N-Carbamoylputrescine. Agmatine + H2O <=> N-Carbamoylputrescine + Ammonia (R01416, EC 3.5.3.12). Catalysed by agmatine deiminase: GCM10025867_43840.
- N-Carbamoylputrescine => Putrescine. N-Carbamoylputrescine + H2O <=> Putrescine + CO2 + Ammonia (R01152, EC 3.5.1.53). Catalysed by N-carbamoylputrescine amidase: GCM10025867_43850.
- Putrescine => 4-Aminobutyraldehyde. Putrescine + Oxygen + H2O <=> 4-Aminobutyraldehyde + Ammonia + Hydrogen peroxide (R01151, EC 1.4.3.10). Catalysed by putrescine oxidase: GCM10025867_43820.
- 4-Aminobutyraldehyde => 4-Aminobutanoate. 4-Aminobutyraldehyde + NADP+ + H2O <=> 4-Aminobutanoate + NADPH + H+ (R01986, EC 1.2.1.3). Catalysed by aldehyde dehydrogenase (NAD+): GCM10025867_44580.
- 4-Aminobutyraldehyde => 4-Aminobutanoate. 4-Aminobutyraldehyde + NAD+ + H2O <=> 4-Aminobutanoate + NADH + H+ (R02549, EC 1.2.1.3). Catalysed by aldehyde dehydrogenase (NAD+): GCM10025867_44580.
- Creatinine <=> Creatine. Creatinine + H2O <=> Creatine (R01884, EC 3.5.2.10). Catalysed by creatinine amidohydrolase: GCM10025867_06700.
- Creatinine => N-Methylhydantoin. Creatinine + H2O <=> N-Methylhydantoin + Ammonia (R02922, EC 3.5.4.21). Catalysed by cytosine/creatinine deaminase: codA_1 (GCM10025867_06630); cytosine/creatinine deaminase: codA_2 (GCM10025867_40880).
- L-Glutamate 5-semialdehyde => L-Glutamate. L-Glutamate 5-semialdehyde + NAD+ + H2O <=> L-Glutamate + NADH + H+ (R00245, EC 1.2.1.88). Catalysed by RHH-type transcriptional regulator, proline utilization regulon repressor / proline dehydrogenase / delta 1-pyrroline-5-carboxylate dehydrogenase: GCM10025867_10490, GCM10025867_15250.
- (S)-1-Pyrroline-5-carboxylate => L-Glutamate. (S)-1-Pyrroline-5-carboxylate + NAD+ + 2 H2O <=> L-Glutamate + NADH + H+ (R00707, EC 1.2.1.88). Catalysed by RHH-type transcriptional regulator, proline utilization regulon repressor / proline dehydrogenase / delta 1-pyrroline-5-carboxylate dehydrogenase: GCM10025867_10490, GCM10025867_15250.
- L-1-Pyrroline-3-hydroxy-5-carboxylate => Hydroxyproline. Hydroxyproline + NAD+ <=> L-1-Pyrroline-3-hydroxy-5-carboxylate + NADH + H+ (R03291, EC 1.5.1.2). Catalysed by pyrroline-5-carboxylate reductase: proC.
- L-1-Pyrroline-3-hydroxy-5-carboxylate => Hydroxyproline. Hydroxyproline + NADP+ <=> L-1-Pyrroline-3-hydroxy-5-carboxylate + NADPH + H+ (R03293, EC 1.5.1.2). Catalysed by pyrroline-5-carboxylate reductase: proC.
- L-4-Hydroxyglutamate semialdehyde => L-erythro-4-Hydroxyglutamate. L-erythro-4-Hydroxyglutamate + NADH + H+ <=> L-4-Hydroxyglutamate semialdehyde + NAD+ + H2O (R05051, EC 1.2.1.88). Catalysed by RHH-type transcriptional regulator, proline utilization regulon repressor / proline dehydrogenase / delta 1-pyrroline-5-carboxylate dehydrogenase: GCM10025867_10490, GCM10025867_15250.
- L-erythro-4-Hydroxyglutamate => (4R)-4-Hydroxy-2-oxoglutarate. L-erythro-4-Hydroxyglutamate + 2-Oxoglutarate <=> (4R)-4-Hydroxy-2-oxoglutarate + L-Glutamate (R05052, EC 2.6.1.1). Catalysed by aspartate aminotransferase: GCM10025867_39560.
- L-1-Pyrroline-3-hydroxy-5-carboxylate => L-erythro-4-Hydroxyglutamate. L-1-Pyrroline-3-hydroxy-5-carboxylate + NAD+ + 2 H2O <=> L-erythro-4-Hydroxyglutamate + NADH + H+ (R04444, EC 1.2.1.88). Catalysed by RHH-type transcriptional regulator, proline utilization regulon repressor / proline dehydrogenase / delta 1-pyrroline-5-carboxylate dehydrogenase: GCM10025867_10490, GCM10025867_15250.
- L-1-Pyrroline-3-hydroxy-5-carboxylate => L-erythro-4-Hydroxyglutamate. L-1-Pyrroline-3-hydroxy-5-carboxylate + NADP+ + 2 H2O <=> L-erythro-4-Hydroxyglutamate + NADPH + H+ (R04445, EC 1.2.1.88). Catalysed by RHH-type transcriptional regulator, proline utilization regulon repressor / proline dehydrogenase / delta 1-pyrroline-5-carboxylate dehydrogenase: GCM10025867_10490, GCM10025867_15250.

## Modules complete in this genome
- Proline biosynthesis, glutamate => proline (M00015)
- Proline degradation, proline => glutamate (M00970)
